Erysipelotrichaceae bacterium I46

Carbohydrate-active enzymes of this genome, by CAZy family (locus or protein name [GenBank protein]).
Taxonomy ID: 1834207
Lineage: cellular organisms; Bacteria; Bacillati; Bacillota; Erysipelotrichia; Erysipelotrichales; Erysipelotrichaceae; unclassified Erysipelotrichaceae
Glycoside Hydrolases (GH) in 48 proteins; GlycosylTransferases (GT) in 26 proteins; Carbohydrate Esterases (CE) in 9 proteins; Carbohydrate-Binding Modules (CBM) in 4 proteins

GH1 (21): A4V01_01000 [ANU67614.1]; A4V01_18325 [ANU70749.1]; A4V01_02590 [ANU67903.1]; A4V01_06220 [ANU68558.1]; A4V01_10695 [ANU69359.1]; A4V01_01335 [ANU67676.1]; A4V01_15020 [ANU70164.1]; A4V01_11060 [ANU69426.1]; A4V01_03840 [ANU68130.1]; A4V01_00230 [ANU67477.1]; A4V01_18600 [ANU70797.1]; A4V01_05090 [ANU68359.1]; A4V01_01055 [ANU67624.1]; A4V01_05955 [ANU68516.1]; A4V01_02095 [ANU67817.1]; A4V01_06305 [ANU68575.1]; A4V01_02290 [ANU67851.1]; A4V01_03830 [ANU68128.1]; A4V01_20325 [ANU71095.1]; A4V01_19135 (fragment) [ANU70889.1]; A4V01_22325 (fragment) [ARE64749.1]
GH3 (1): A4V01_21645 (fragment) [ANU71336.1]
GH4 (3): A4V01_09030 [ANU69058.1]; A4V01_03445 [ANU68057.1]; A4V01_17700 [ANU70636.1]
GH13 (3): A4V01_03635 [ANU68091.1]; A4V01_02410 [ANU67872.1]; A4V01_17175 [ANU70539.1]
GH23 (3): A4V01_16945 [ANU70499.1]; A4V01_10545 [ANU69332.1]; A4V01_21505 [ARE64738.1]
GH25 (2): A4V01_21115 [ANU71242.1]; A4V01_15705 [ANU70287.1]
GH32 (1): A4V01_18270 [ANU70738.1]
GH38 (2): A4V01_01680 [ANU67741.1]; A4V01_00240 [ANU67479.1]
GH43 (1): A4V01_03325 [ANU68036.1]
GH73 (3): A4V01_08960 [ANU71450.1]; A4V01_17850 [ANU70664.1]; A4V01_00880 [ANU67591.1]
GH77 (1): A4V01_08240 [ANU68917.1]
GH112 (2): A4V01_17980 [ANU70689.1]; A4V01_07185 [ANU68732.1]
GH170 (2): A4V01_18785 [ANU70831.1]; A4V01_03730 [ANU68108.1]
GH190 (1): A4V01_19635 [ANU70977.1]
GT2 (9): A4V01_21380 [ANU71291.1]; A4V01_21360 [ANU71287.1]; A4V01_04160 [ANU68188.1]; A4V01_20900 [ANU71202.1]; A4V01_20940 [ANU71209.1]; A4V01_21365 [ANU71288.1]; A4V01_21290 [ANU71274.1]; A4V01_02360 [ANU67862.1]; A4V01_20945 [ANU71210.1]
GT4 (4): A4V01_21385 [ANU71292.1]; A4V01_21370 [ANU71289.1]; A4V01_15795 [ANU70305.1]; A4V01_15805 [ANU70307.1]
GT5 (1): A4V01_04670 [ANU68281.1]
GT14 (1): A4V01_19400 [ANU70936.1]
GT28 (1): A4V01_15245 [ANU70205.1]
GT35 (2): A4V01_08235 [ANU68916.1]; A4V01_20885 [ANU71200.1]
GT51 (4): A4V01_14540 [ANU70075.1]; A4V01_11540 [ANU69517.1]; A4V01_03210 [ANU68015.1]; A4V01_11550 [ANU69519.1]
GT119 (3): A4V01_15250 [ANU70206.1]; A4V01_01800 [ANU67765.1]; A4V01_11245 [ANU69458.1]
GT121 (1): A4V01_00435 [ANU67512.1]
CE4 (4): A4V01_17770 [ANU70650.1]; A4V01_17775 [ANU70651.1]; A4V01_15845 [ANU70313.1]; A4V01_15975 [ANU70336.1]
CE9 (5): A4V01_02805 [ANU67943.1]; A4V01_00550 [ANU67530.1]; A4V01_17715 [ANU70639.1]; A4V01_07805 [ANU68841.1]; A4V01_03195 [ANU68012.1]
CBM48+GH13 (1): A4V01_20875 [ANU71198.1]
CBM50 (1): A4V01_13485 [ANU69887.1]
CBM66 (1): A4V01_18765 [ANU70827.1]
CBMnc+GH13 (1): A4V01_20980 [ANU71216.1]